Ethanolamine degradation in Natronorubrum thiooxidans

Class: Amine and polyamine degradation. Proteins placed by automatic annotation (unreviewed entries).

Member: ethanolamine ammonia-lyase (EC 4.3.1.7). Genes: eutC (SAMN05421752_1224, A0A1N7H2V3), eutB (SAMN05421752_1223, A0A1N7H2Z4)
  ethanolamine = acetaldehyde + NH4(+) [RHEA:15313]
